Starch and sucrose metabolism - Leuconostoc kimchii
KEGG pathway lki00500
Organism: Leuconostoc kimchii (Prokaryotes > Bacteria > Bacilli > Leuconostoc)
Projected from a reference pathway through KEGG orthologs, so not all of it need apply to this organism.
Only part of this genome's gene assignments is listed here.
Class: Metabolism > Carbohydrate metabolism

Reactions
- D-Glucose 1-phosphate => UDP-glucose. UTP + D-Glucose 1-phosphate <=> Diphosphate + UDP-glucose (R00289, EC 2.7.7.9). Catalysed by UTP--glucose-1-phosphate uridylyltransferase: LKI_08355.
- D-Glucose 1-phosphate <=> D-Glucose 6-phosphate (R08639, EC 5.4.2.2). Catalysed by phosphoglucomutase: LKI_08375.
- D-Glucose => D-Glucose 6-phosphate. ATP + D-Glucose <=> ADP + D-Glucose 6-phosphate (R00299, EC 2.7.1.2). Catalysed by glucokinase: LKI_08910.
- beta-D-Glucose 1-phosphate <=> D-Glucose 6-phosphate (R11310, EC 5.4.2.6). Catalysed by beta-phosphoglucomutase: LKI_04630.
- D-Glucose 6-phosphate <=> D-Fructose 6-phosphate (R00771, EC 5.3.1.9). Catalysed by glucose-6-phosphate isomerase: LKI_04985.
- Cellobiose => 6-Phospho-beta-D-glucosyl-(1,4)-D-glucose. Protein N(pi)-phospho-L-histidine + Cellobiose <=> Protein histidine + 6-Phospho-beta-D-glucosyl-(1,4)-D-glucose (R11172, EC 2.7.1.205). Catalysed by cellobiose PTS system EIIA component: LKI_08145.
- 6-Phospho-beta-D-glucosyl-(1,4)-D-glucose => D-Glucose 6-phosphate + D-Glucose. 6-Phospho-beta-D-glucosyl-(1,4)-D-glucose + H2O <=> D-Glucose + D-Glucose 6-phosphate (R00839, EC 3.2.1.86). Catalysed by 6-phospho-beta-glucosidase: LKI_03735, LKI_08130.
- Dextrin => D-Glucose. Dextrin + H2O <=> D-Glucose + Dextrin (R01791, EC 3.2.1.10). Catalysed by oligo-1,6-glucosidase: LKI_00785, LKI_10000.
- Sucrose => D-Glucose + D-Fructose. Sucrose + H2O <=> D-Fructose + D-Glucose (R00801, EC 3.2.1.10). Catalysed by oligo-1,6-glucosidase: LKI_00785, LKI_10000.
- Sucrose <=> D-Fructose + D-Glucose 1-phosphate. Sucrose + Orthophosphate <=> D-Fructose + D-Glucose 1-phosphate (R00803, EC 2.4.1.7). Catalysed by sucrose phosphorylase: LKI_08370.
- Sucrose => Sucrose 6-phosphate. Sucrose + Protein N(pi)-phospho-L-histidine <=> Sucrose 6-phosphate + Protein histidine (R00811, EC 2.7.1.211). Catalysed by sucrose PTS system EIIBCA or EIIBC component: LKI_09025.
- Sucrose => D-Fructose + Dextran. Sucrose + Dextran <=> D-Fructose + Dextran (R02120, EC 2.4.1.5). Catalysed by dextransucrase: LKI_09980.
- Isomaltose => D-Glucose. Isomaltose + H2O <=> alpha-D-Glucose + D-Glucose (R01718, EC 3.2.1.10). Catalysed by oligo-1,6-glucosidase: LKI_00785, LKI_10000.
- Levan <=> Levanbiose (R11311, EC 3.2.1.65). Catalysed by levanase: LKI_05955.
